One subsystem of 16bestgem Fragilariopsis cylindrus, a genome-scale metabolic model of Fragilariopsis cylindrus: 4 reactions and 5 genes.

reaction | equation | compartment | EC | gene rule | PMID
delta-6 fatty acid desaturase | a [glycerolipid]-linoleate + dioxygen + 2 a ferrocytochrome b5 + 2 H+ → a [glycerolipid]-γ-linolenate + 2 a ferricytochrome b5 + 2 H2O | cytosol | - | (FRACYDRAFT_228533) or (FRACYDRAFT_207407) or (FRACYDRAFT_241272) or (FRACYDRAFT_225029 and FRACYDRAFT_267033) | -
RXN-11681 | a [glycerolipid]-γ-linolenate + dioxygen + 2 a ferrocytochrome b5 + 2 H+ → a [glycerolipid]-((9Z,12Z)-octadecadien-6-ynoate + 2 H2O + 2 a ferricytochrome b5 | cytosol | - | (FRACYDRAFT_207407) or (FRACYDRAFT_241272) or (FRACYDRAFT_228533) or (FRACYDRAFT_225029 and FRACYDRAFT_267033) | -
α-linolenate Δ6-desaturase | a [glycerolipid]-α-linolenate + dioxygen + 2 a ferrocytochrome b5 + 2 H+ → a [glycerolipid]-stearidonate + 2 a ferricytochrome b5 + 2 H2O | cytosol | - | (FRACYDRAFT_228533) or (FRACYDRAFT_207407) or (FRACYDRAFT_241272) or (FRACYDRAFT_225029 and FRACYDRAFT_267033) | -
RXN-11682 | a [glycerolipid]-stearidonate + 2 a ferrocytochrome b5 + dioxygen + 2 H+ → a [glycerolipid]-dicranin + 2 a ferricytochrome b5 + 2 H2O | cytosol | - | (FRACYDRAFT_228533) or (FRACYDRAFT_241272) or (FRACYDRAFT_207407) or (FRACYDRAFT_225029 and FRACYDRAFT_267033) | -

Genes: FRACYDRAFT_228533, FRACYDRAFT_207407, FRACYDRAFT_241272, FRACYDRAFT_225029, FRACYDRAFT_267033

Subsystem: dicranin biosynthesis